Phospholipid metabolism in Spelaeicoccus albus

Class: Lipid metabolism. Proteins placed by automatic annotation (unreviewed entries).

Other members. Genes: BJY26_002121 (A0A7Z0D2S6), BJY26_003255 (A0A7Z0D521)
